# Cysteine and methionine metabolism - Akkermansia biwaensis
KEGG pathway abiw00270
Organism: Akkermansia biwaensis (Prokaryotes > Bacteria > Verrucomicrobiota > Akkermansia)
Genes are placed on KEGG's reference pathway by orthology. The organism may not use every step.
Class: Metabolism > Amino acid metabolism

Cysteine biosynthesis, serine => cysteine (module M00021, complete in this genome):
1) L-Serine <=> O-Acetyl-L-serine. L-Serine + Acetyl-CoA <=> O-Acetyl-L-serine + CoA (R00586, EC 2.3.1.30). Catalysed by serine O-acetyltransferase: cysE (Abiwalacus_13170).
2) O-Acetyl-L-serine + Hydrogen sulfide => L-Cysteine. O-Acetyl-L-serine + Hydrogen sulfide <=> L-Cysteine + Acetate (R00897, EC 2.5.1.47). Catalysed by cysteine synthase: Abiwalacus_22050.

Methionine biosynthesis, aspartate => homoserine => methionine (module M00017, partly present):
1) L-Aspartate => 4-Phospho-L-aspartate. ATP + L-Aspartate <=> ADP + 4-Phospho-L-aspartate (R00480, EC 2.7.2.4). Catalysed by aspartate kinase: Abiwalacus_22880.
2) 4-Phospho-L-aspartate => L-Aspartate 4-semialdehyde. L-Aspartate 4-semialdehyde + Orthophosphate + NADP+ <=> 4-Phospho-L-aspartate + NADPH + H+ (R02291, EC 1.2.1.11). Catalysed by aspartate-semialdehyde dehydrogenase: asd (Abiwalacus_04800).
3) L-Aspartate 4-semialdehyde <=> L-Homoserine. L-Homoserine + NAD+ <=> L-Aspartate 4-semialdehyde + NADH + H+ (R01773, EC 1.1.1.3). Catalysed by homoserine dehydrogenase: Abiwalacus_22870. Alternatively: L-Homoserine + NADP+ <=> L-Aspartate 4-semialdehyde + NADPH + H+ (R01775, EC 1.1.1.3). Catalysed by homoserine dehydrogenase: Abiwalacus_22870.
4) L-Homoserine <=> O-Succinyl-L-homoserine. Succinyl-CoA + L-Homoserine <=> CoA + O-Succinyl-L-homoserine (R01777, EC 2.3.1.46). Catalysed by homoserine O-acetyltransferase/O-succinyltransferase: metX (Abiwalacus_02210).
5) O-Succinyl-L-homoserine => L-Cystathionine. Reaction R03260. No gene is listed for this step.
6) From the product of step 3: L-Homoserine => O-Phospho-L-homoserine. Reaction R01771. No gene is listed for this step.
7) O-Phospho-L-homoserine => L-Cystathionine. Reaction R13363. No gene is listed for this step.
8) L-Cystathionine => L-Homocysteine. L-Cystathionine + H2O <=> L-Homocysteine + Ammonia + Pyruvate (R01286, EC 4.4.1.13). Catalysed by cysteine-S-conjugate beta-lyase: Abiwalacus_21580.
9) L-Homocysteine => L-Methionine. 5-Methyltetrahydrofolate + L-Homocysteine <=> Tetrahydrofolate + L-Methionine (R00946, EC 2.1.1.13). Catalysed by 5-methyltetrahydrofolate--homocysteine methyltransferase: metH (Abiwalacus_23220).

Methionine degradation (module M00035, partly present):
1) L-Methionine => S-Adenosyl-L-methionine. Orthophosphate + Diphosphate + S-Adenosyl-L-methionine <=> ATP + L-Methionine + H2O (R00177, EC 2.5.1.6). Catalysed by S-adenosylmethionine synthetase: metK (Abiwalacus_12280).
2) S-Adenosyl-L-methionine => S-Adenosyl-L-homocysteine. Reaction R04858. No gene is listed for this step.
3) S-Adenosyl-L-homocysteine => L-Homocysteine. S-Adenosyl-L-homocysteine + H2O <=> Adenosine + L-Homocysteine (R00192, EC 3.13.2.1). Catalysed by adenosylhomocysteinase: ahcY (Abiwalacus_12290).
4) L-Serine + L-Homocysteine => L-Cystathionine. Reaction R01290. No gene is listed for this step.

Further reactions:
5'-Methylthioadenosine => S-Methyl-5-thio-D-ribose 1-phosphate. 5'-Methylthioadenosine + Orthophosphate <=> Adenine + S-Methyl-5-thio-D-ribose 1-phosphate (R01402, EC 2.4.2.28). Catalysed by purine-nucleoside/S-methyl-5'-thioadenosine phosphorylase / adenosine deaminase: Abiwalacus_02630.
Methanethiol => L-Methionine. O-Acetyl-L-homoserine + Methanethiol <=> L-Methionine + Acetate (R00651, EC 2.5.1.49). Catalysed by O-acetylhomoserine (thiol)-lyase: Abiwalacus_10140, Abiwalacus_22060.
5'-Methylthioadenosine => 5'-S-Methyl-5'-thioinosine. 5'-Methylthioadenosine + H2O <=> 5'-S-Methyl-5'-thioinosine + Ammonia (R09660, EC 3.5.4.31). Catalysed by 5-methylthioadenosine/S-adenosylhomocysteine deaminase: mtaD (Abiwalacus_00460).
S-Inosyl-L-homocysteine => S-Adenosyl-L-homocysteine. S-Adenosyl-L-homocysteine + H2O <=> S-Inosyl-L-homocysteine + Ammonia (R00193, EC 3.5.4.28). Catalysed by 5-methylthioadenosine/S-adenosylhomocysteine deaminase: mtaD.
L-Homoserine => O-Acetyl-L-homoserine. Acetyl-CoA + L-Homoserine <=> CoA + O-Acetyl-L-homoserine (R01776, EC 2.3.1.31). Catalysed by homoserine O-acetyltransferase/O-succinyltransferase: metX.
O-Acetyl-L-homoserine => L-Homocysteine. O-Acetyl-L-homoserine + Hydrogen sulfide <=> L-Homocysteine + Acetate (R01287, EC 2.5.1.49). Catalysed by O-acetylhomoserine (thiol)-lyase: Abiwalacus_10140, Abiwalacus_22060.
O-Acetyl-L-homoserine => L-Homocysteine. O-Acetyl-L-homoserine + Thiosulfate + Thioredoxin + H+ <=> L-Homocysteine + Sulfite + Thioredoxin disulfide + Acetate (R02026). Catalysed by O-acetylhomoserine (thiol)-lyase: Abiwalacus_10140, Abiwalacus_22060.
2-Oxobutanoate <=> (S)-2-Aminobutanoate. (S)-2-Aminobutanoate + 2-Oxoglutarate <=> 2-Oxobutanoate + L-Glutamate (R10991, EC 2.6.1.42). Catalysed by branched-chain amino acid aminotransferase: Abiwalacus_08480.
L-Cysteine <=> Pyruvate. L-Cysteine + H2O <=> Hydrogen sulfide + Pyruvate + Ammonia (R00782, EC 4.4.1.13). Catalysed by cysteine-S-conjugate beta-lyase: Abiwalacus_21580.
3-Sulfino-L-alanine => 3-Sulfinylpyruvate. 3-Sulfino-L-alanine + 2-Oxoglutarate <=> 3-Sulfinylpyruvate + L-Glutamate (R02619, EC 2.6.1.1). Catalysed by aspartate aminotransferase: aspC (Abiwalacus_01510).
L-Cysteine <=> Mercaptopyruvate. L-Cysteine + 2-Oxoglutarate <=> Mercaptopyruvate + Glutamate (R00896, EC 2.6.1.1). Catalysed by aspartate aminotransferase: aspC.
L-Cysteate <=> 3-Sulfopyruvate. L-Cysteate + 2-Oxoglutarate <=> 3-Sulfopyruvate + L-Glutamate (R02433, EC 2.6.1.1). Catalysed by aspartate aminotransferase: aspC.
L-Cystine => Thiocysteine. L-Cystine + H2O <=> Pyruvate + Ammonia + Thiocysteine (R02408, EC 4.4.1.13). Catalysed by cysteine-S-conjugate beta-lyase: Abiwalacus_21580.
L-Serine => Dehydroalanine. L-Serine <=> Dehydroalanine + H2O (R00590, EC 4.3.1.17). Catalysed by L-serine dehydratase: sdaA (Abiwalacus_04780).
3-Phosphonooxypyruvate <=> 3-Phospho-D-glycerate. 3-Phospho-D-glycerate + NAD+ <=> 3-Phosphonooxypyruvate + NADH + H+ (R01513, EC 1.1.1.95). Catalysed by D-3-phosphoglycerate dehydrogenase / 2-oxoglutarate reductase: serA (Abiwalacus_08170).
O-Phospho-L-serine => L-Cysteine. O-Phospho-L-serine + Hydrogen sulfide <=> L-Cysteine + Orthophosphate (R07274, EC 2.5.1.47). Catalysed by cysteine synthase: Abiwalacus_22050.
(2R)-3-Sulfolactate <=> 3-Sulfopyruvate. (2R)-3-Sulfolactate + NAD+ <=> 3-Sulfopyruvate + NADH + H+ (R07136, EC 1.1.1.37). Catalysed by malate dehydrogenase: mdh (Abiwalacus_03430).

Modules complete in this genome:
Cysteine biosynthesis, serine => cysteine (M00021)
